Polyamine metabolism > polyamine degradation > FAD-dependent polyamine oxidase activities > polyamine oxidase (PAO5)
Beta vulgaris, MapMan bin assignment (PLAZA 5.0)

Identifier: 8.5.2.3
Parent bin: Polyamine metabolism > polyamine degradation > FAD-dependent polyamine oxidase activities

Genes assigned to this bin (1):
- EL10Ac8g19219
